A KEGG organism pathway
Organism: Kitasatospora cathayae (Prokaryotes > Bacteria > Actinomycetota > Kitasatospora)
Genes are placed on KEGG's reference pathway by orthology. The organism may not use every step.
Only part of this genome's gene assignments is listed here.

Genes:
* ligA (O1G21_14265): DNA ligase (NAD+) [K01972; EC 6.5.1.2]
* dnaE (O1G21_03560): DNA polymerase III subunit alpha [K02337; EC 2.7.7.7]
* dnaE (O1G21_28035): DNA polymerase III subunit alpha [K02337; EC 2.7.7.7]
* dnaN (O1G21_19755): DNA polymerase III subunit beta [K02338; EC 2.7.7.7]
* dnaN (O1G21_40105): DNA polymerase III subunit beta [K02338; EC 2.7.7.7]
* holA (O1G21_25840): DNA polymerase III subunit delta [K02340; EC 2.7.7.7]
* O1G21_22010: 3'-5' exonuclease [K02342; EC 2.7.7.7]
* xseA (O1G21_16095): exodeoxyribonuclease VII large subunit [K03601; EC 3.1.11.6]

Name of this pathway: Mismatch repair - Kitasatospora cathayae
KEGG pathway kch03430
Class: Genetic Information Processing > Replication and repair

DNA mismatch repair (MMR) is a highly conserved biological pathway that plays a key role in maintaining genomic stability. MMR corrects DNA mismatches generated during DNA replication, thereby preventing mutations from becoming permanent in dividing cells. MMR also suppresses homologous recombination and was recently shown to play a role in DNA damage signaling. Defects in MMR are associated with genome-wide instability, predisposition to certain types of cancer including HNPCC, resistance to certain chemotherapeutic agents, and abnormalities in meiosis and sterility in mammalian systems. The Escherichia coli MMR pathway has been extensively studied and is well characterized. In E. coli, the mismatch-activated MutS-MutL-ATP complex licenses MutH to incise the nearest unmethylated GATC sequence. UvrD and an exonuclease generate a gap. This gap is filled by pol III and DNA ligase. The GATC sites are then methylated by Dam. Several human MMR proteins have been identified based on their homology to E. coli MMR proteins. These include human homologs of MutS and MutL. Although E. coli MutS and MutL proteins are homodimers, human MutS and MutL homologs are heterodimers. The role of hemimethylated dGATC sites as a signal for strand discrimination is not conserved from E. coli to human. Human MMR is presumed to be nick-directed in vivo, and is thought to discriminate daughter and template strands using a strand-specific nick.
